# Inositol phosphate metabolism - Isoalcanivorax pacificus
KEGG pathway apac00562
Organism: Isoalcanivorax pacificus (Prokaryotes > Bacteria > other Gammaproteobacteria > Isoalcanivorax)
Genes are placed on KEGG's reference pathway by orthology. The organism may not use every step.
Class: Metabolism > Carbohydrate metabolism

Reactions
  1D-myo-Inositol 3-phosphate => myo-Inositol. 1D-myo-Inositol 3-phosphate + H2O <=> myo-Inositol + Orthophosphate (R01187, EC 3.1.3.25). Catalysed by myo-inositol-1(or 4)-monophosphatase: S7S_03630.
  Inositol 1-phosphate => myo-Inositol. Inositol 1-phosphate + H2O <=> myo-Inositol + Orthophosphate (R01185, EC 3.1.3.25). Catalysed by myo-inositol-1(or 4)-monophosphatase: S7S_03630.
  3-Oxopropanoate => Acetyl-CoA. 3-Oxopropanoate + CoA + NAD+ <=> Acetyl-CoA + CO2 + NADH + H+ (R00705, EC 1.2.1.18, 1.2.1.27). Catalysed by malonate-semialdehyde dehydrogenase (acetylating) / methylmalonate-semialdehyde dehydrogenase: S7S_12505.
  3-Oxopropanoate => Acetyl-CoA. 3-Oxopropanoate + CoA + NADP+ <=> Acetyl-CoA + CO2 + NADPH + H+ (R00706, EC 1.2.1.18). Catalysed by malonate-semialdehyde dehydrogenase (acetylating) / methylmalonate-semialdehyde dehydrogenase: S7S_12505.
  Glycerone phosphate => D-Glyceraldehyde 3-phosphate. D-Glyceraldehyde 3-phosphate <=> Glycerone phosphate (R01015, EC 5.3.1.1). Catalysed by triosephosphate isomerase (TIM): S7S_16510.
  myo-Inositol 4-phosphate => myo-Inositol. myo-Inositol 4-phosphate + H2O <=> myo-Inositol + Orthophosphate (R01186, EC 3.1.3.25). Catalysed by myo-inositol-1(or 4)-monophosphatase: S7S_03630.
